Beta oxidation of unsaturated fatty acids (n-9) (peroxisomal) in Heterocephalus glaber
Subsystem of 10181 (GEMsforTrophicLevels), a genome-scale metabolic model of Heterocephalus glaber. It holds 38 reactions and 11 genes.

- hexacosenoyl-CoA + O2 => H2O2 + trans,cis-2,17-hexacosadienoyl-CoA in the peroxisome. Acyl Coenzyme A Oxidase (EC 1.3.3.6), encoded by Acox1 or ENSHGLG00000014645.
- H2O + trans,cis-2,17-hexacosadienoyl-CoA => 3(S)-hydroxy-hexacosenoyl-CoA in the peroxisome. Enoyl Coenzyme A Hydratase (EC 4.2.1.17), encoded by Eci2 and Hadha and Ehhadh and Eci1.
- 3(S)-hydroxy-hexacosenoyl-CoA + NAD+ => 3-oxo-hexacosenoyl-CoA + H+ + NADH in the peroxisome. 3-Hydroxyacyl Coenzyme A Dehydrogenase (EC 1.1.1.35, 1.1.1.211), encoded by (Acaa1 or LOC101714191) and (ENSHGLG00000002951 or Hsd17b4) and Ehhadh.
- 3-oxo-hexacosenoyl-CoA + CoA => (15Z)-tetracosenoyl-CoA + acetyl-CoA in the peroxisome. Acetyl Coenzyme A C-Acyltransferase (EC 2.3.1.16), encoded by (Acaa1 or LOC101714191) and Myo5b.
- (15Z)-tetracosenoyl-CoA + O2 => H2O2 + trans,cis-2,15-tetracosadienoyl-CoA in the peroxisome. Acyl Coenzyme A Oxidase (EC 1.3.3.6), encoded by Acox1 or ENSHGLG00000014645.
- H2O + trans,cis-2,15-tetracosadienoyl-CoA => 3(S)-hydroxy-cis-15-tetracosaenoyl-CoA in the peroxisome. Enoyl Coenzyme A Hydratase (EC 4.2.1.17), encoded by Eci2 and Hadha and Ehhadh and Eci1.
- 3(S)-hydroxy-cis-15-tetracosaenoyl-CoA + NAD+ => 3-oxo-cis-15-tetracosaenoyl-CoA + H+ + NADH in the peroxisome. 3-Hydroxyacyl Coenzyme A Dehydrogenase (EC 1.1.1.35, 1.1.1.211), encoded by (Acaa1 or LOC101714191) and (ENSHGLG00000002951 or Hsd17b4) and Ehhadh.
- 3-oxo-cis-15-tetracosaenoyl-CoA + CoA => (13Z)-docosenoyl-CoA + acetyl-CoA in the peroxisome. Acetyl Coenzyme A C-Acyltransferase (EC 2.3.1.16), encoded by (Acaa1 or LOC101714191) and Myo5b.
- (13Z)-docosenoyl-CoA + O2 => H2O2 + trans,cis-2,13-docosadienoyl-CoA in the peroxisome. Acyl Coenzyme A Oxidase (EC 1.3.3.6), encoded by Acox1 or ENSHGLG00000014645.
- H2O + trans,cis-2,13-docosadienoyl-CoA => 3(S)-hydroxy-13-cis-docosenoyl-CoA in the peroxisome. Enoyl Coenzyme A Hydratase (EC 4.2.1.17), encoded by Eci2 and Hadha and Ehhadh and Eci1.
- 3(S)-hydroxy-13-cis-docosenoyl-CoA + NAD+ => 3-oxo-13cis-docosenoyl-CoA + H+ + NADH in the peroxisome. 3-Hydroxyacyl Coenzyme A Dehydrogenase (EC 1.1.1.35, 1.1.1.211), encoded by (Acaa1 or LOC101714191) and (ENSHGLG00000002951 or Hsd17b4) and Ehhadh.
- 3-oxo-13cis-docosenoyl-CoA + CoA => (11Z)-eicosenoyl-CoA + acetyl-CoA in the peroxisome. Acetyl Coenzyme A C-Acyltransferase (EC 2.3.1.16), encoded by (Acaa1 or LOC101714191) and Myo5b.
- (11Z)-eicosenoyl-CoA + O2 => H2O2 + trans,cis-2,11-eicosadienoyl-CoA in the peroxisome. Acyl Coenzyme A Oxidase (EC 1.3.3.6), encoded by Acox1 or ENSHGLG00000014645.
- H2O + trans,cis-2,11-eicosadienoyl-CoA => 3(S)-hydroxy-11-cis-eicosenoyl-CoA in the peroxisome. Enoyl Coenzyme A Hydratase (EC 4.2.1.17), encoded by Eci2 and Hadha and Ehhadh and Eci1.
- 3(S)-hydroxy-11-cis-eicosenoyl-CoA + NAD+ => 3-oxo-11-cis-eicosenoyl-CoA + H+ + NADH in the peroxisome. 3-Hydroxyacyl Coenzyme A Dehydrogenase (EC 1.1.1.35, 1.1.1.211), encoded by (Acaa1 or LOC101714191) and (ENSHGLG00000002951 or Hsd17b4) and Ehhadh.
- 3-oxo-11-cis-eicosenoyl-CoA + CoA => acetyl-CoA + oleoyl-CoA in the peroxisome. Acetyl Coenzyme A C-Acyltransferase (EC 2.3.1.16), encoded by (Acaa1 or LOC101714191) and Myo5b.
- O2 + oleoyl-CoA => H2O2 + trans,cis-octadeca-2,9-dienoyl-CoA in the peroxisome. Acyl Coenzyme A Oxidase (EC 1.3.3.6), encoded by Acox1 or ENSHGLG00000014645.
- H2O + trans,cis-octadeca-2,9-dienoyl-CoA => (S)-3-hydroxyoleyleoyl-CoA in the peroxisome. Enoyl Coenzyme A Hydratase (EC 4.2.1.17), encoded by Eci2 and Hadha and Ehhadh and Eci1.
- (S)-3-hydroxyoleyleoyl-CoA + NAD+ => 3-oxooleoyl-CoA + H+ + NADH in the peroxisome. 3-Hydroxyacyl Coenzyme A Dehydrogenase (EC 1.1.1.35, 1.1.1.211), encoded by (Acaa1 or LOC101714191) and (ENSHGLG00000002951 or Hsd17b4) and Ehhadh.
- 3-oxooleoyl-CoA + CoA => 7-hexadecenoyl-CoA + acetyl-CoA in the peroxisome. Acetyl Coenzyme A C-Acyltransferase (EC 2.3.1.16), encoded by (Acaa1 or LOC101714191) and Myo5b.
- 7-hexadecenoyl-CoA + O2 => H2O2 + trans,cis-hexadeca-2,7-dienoyl-CoA in the peroxisome. Acyl Coenzyme A Oxidase (EC 1.3.3.6), encoded by Acox1 or ENSHGLG00000014645. PMID 1047780, 8973539, 11135616.
- H2O + trans,cis-hexadeca-2,7-dienoyl-CoA => (S)-3-hydroxy-7-hexadecenoyl-CoA in the peroxisome. Enoyl Coenzyme A Hydratase (EC 4.2.1.17), encoded by Eci2 and Hadha and Ehhadh and Eci1. PMID 9920399, 10407780, 9568246, 7923814.
- (S)-3-hydroxy-7-hexadecenoyl-CoA + NAD+ => 3-oxo-7-hexadecenoyl-CoA + H+ + NADH in the peroxisome. 3-Hydroxyacyl Coenzyme A Dehydrogenase (EC 1.1.1.35, 1.1.1.211), encoded by (Acaa1 or LOC101714191) and (ENSHGLG00000002951 or Hsd17b4) and Ehhadh. PMID 7923814, 8319713, 11427448, 9920399.
- 3-oxo-7-hexadecenoyl-CoA + CoA => 5-tetradecenoyl-CoA + acetyl-CoA in the peroxisome. Acetyl Coenzyme A C-Acyltransferase (EC 2.3.1.16), encoded by (Acaa1 or LOC101714191) and Myo5b. PMID 7923814, 9920399, 9568246.
- 5-tetradecenoyl-CoA + O2 => H2O2 + trans,cis-myristo-2,5-dienoyl-CoA in the peroxisome. Acyl Coenzyme A Oxidase (EC 1.3.3.6), encoded by Acox1 or ENSHGLG00000014645. PMID 1047780, 8973539, 11135616.
- H2O + trans,cis-myristo-2,5-dienoyl-CoA => cis-(3S)-hydroxytetradec-5-enoyl-CoA in the peroxisome. Enoyl Coenzyme A Hydratase (EC 4.2.1.17), encoded by Eci2 and Hadha and Ehhadh and Eci1. PMID 9568246, 7923814, 9920399, 10407780.
- cis-(3S)-hydroxytetradec-5-enoyl-CoA + NAD+ => 3-oxomyrist-5-enoyl-CoA + H+ + NADH in the peroxisome. 3-Hydroxyacyl Coenzyme A Dehydrogenase (EC 1.1.1.35, 1.1.1.211), encoded by (Acaa1 or LOC101714191) and (ENSHGLG00000002951 or Hsd17b4) and Ehhadh. PMID 8319713, 11427448, 9920399, 7923814.
- 3-oxomyrist-5-enoyl-CoA + CoA => (3Z)-dodecenoyl-CoA + acetyl-CoA in the peroxisome. Acetyl Coenzyme A C-Acyltransferase (EC 2.3.1.16), encoded by (Acaa1 or LOC101714191) and Myo5b. PMID 9920399, 9568246, 7923814.
- (2E)-dodecenoyl-CoA <=> (3Z)-dodecenoyl-CoA in the peroxisome. HMR_3355 (EC 5.3.3.8), encoded by Eci2 and Hadha and Ehhadh and Eci1. PMID 8486162.
- O2 + palmitoleoyl-CoA => H2O2 + trans,cis-hexadeca-2,9-dienoyl-CoA in the peroxisome. HMR_3364 (EC 1.3.3.6), encoded by Acox1 or ENSHGLG00000014645. PMID 1047780, 8973539, 11135616.
- H2O + trans,cis-hexadeca-2,9-dienoyl-CoA => (S)-3-hydroxypalmitoleoyl-CoA in the peroxisome. HMR_3365 (EC 4.2.1.17), encoded by Eci2 and Hadha and Ehhadh and Eci1. PMID 9920399, 10407780, 9568246, 7923814.
- (S)-3-hydroxypalmitoleoyl-CoA + NAD+ => 3-oxopalmitoleoyl-CoA + H+ + NADH in the peroxisome. HMR_3367 (EC 1.1.1.35, 1.1.1.211), encoded by (Acaa1 or LOC101714191) and (ENSHGLG00000002951 or Hsd17b4) and Ehhadh. PMID 7923814, 8319713, 11427448, 9920399.
- 3-oxopalmitoleoyl-CoA + CoA => (7Z)-tetradecenoyl-CoA + acetyl-CoA in the peroxisome. HMR_3368 (EC 2.3.1.16), encoded by (Acaa1 or LOC101714191) and Myo5b. PMID 7923814, 9920399, 9568246.
- (7Z)-tetradecenoyl-CoA + O2 => H2O2 + trans,cis-myristo-2,7-dienoyl-CoA in the peroxisome. HMR_3369 (EC 1.3.3.6), encoded by Acox1 or ENSHGLG00000014645. PMID 1047780, 8973539, 11135616.
- H2O + trans,cis-myristo-2,7-dienoyl-CoA => cis-(3S)-hydroxytetradec-7-enoyl-CoA in the peroxisome. HMR_3370 (EC 4.2.1.17), encoded by Eci2 and Hadha and Ehhadh and Eci1. PMID 9568246, 7923814, 9920399, 10407780.
- cis-(3S)-hydroxytetradec-7-enoyl-CoA + NAD+ => 3-oxomyrist-7-enoyl-CoA + H+ + NADH in the peroxisome. HMR_3372 (EC 1.1.1.35, 1.1.1.211), encoded by (Acaa1 or LOC101714191) and (ENSHGLG00000002951 or Hsd17b4) and Ehhadh. PMID 8319713, 11427448, 9920399, 7923814.
- 3-oxomyrist-7-enoyl-CoA + CoA => (5Z)-dodecenoyl-CoA + acetyl-CoA in the peroxisome. HMR_3373 (EC 2.3.1.16), encoded by (Acaa1 or LOC101714191) and Myo5b. PMID 9920399, 9568246, 7923814.
- (2E)-dodecenoyl-CoA <=> (5Z)-dodecenoyl-CoA in the peroxisome. HMR_3375 (EC 5.3.3.8), encoded by Eci2 and Hadha and Ehhadh and Eci1.

Genes: Acox1, ENSHGLG00000014645, Eci2, Hadha, Ehhadh, Eci1, Acaa1, LOC101714191, ENSHGLG00000002951, Hsd17b4, Myo5b